A KEGG organism pathway
Organism: Pseudomonas batumici (Prokaryotes > Bacteria > other Gammaproteobacteria > Pseudomonas)
Derived from the reference map by orthology, which does not show that the pathway is active here.
Only part of this genome's gene assignments is listed here.

Genes
- petA (NUH87_22150): ubiquinol-cytochrome c reductase iron-sulfur subunit [K00411; EC 7.1.1.8]

The pathway described above: Efferocytosis - Pseudomonas batumici
KEGG pathway pbam04148
Class: Cellular Processes > Transport and catabolism
